Riboflavin biosynthesis in Oryza sativa Japonica Group

Class: Cofactor biosynthesis. Proteins placed by automatic annotation (unreviewed entries).

Sub-pathway: 5-amino-6-(D-ribitylamino)uracil from GTP
Step 1 of 4: GTP cyclohydrolase II (EC 3.5.4.25). Genes: Os02g0572400 (A0A0P0VKQ3), Os08g0481950 (A0A0P0XGW9)
  GTP + 4 H2O = 2,5-diamino-6-hydroxy-4-(5-phosphoribosylamino)-pyrimidine + formate + 2 phosphate + 3 H(+) [RHEA:23704]
Step 3 of 4. Genes: B7EAY1, Os02g0473000 (Q0E188)
  5-amino-6-(5-phospho-D-ribosylamino)uracil + H2O = 5,6-diaminouracil + D-ribose 5-phosphate [RHEA:55020]
  2,5-diamino-6-hydroxy-4-(5-phosphoribosylamino)-pyrimidine + H2O = 2,5,6-triamino-4-hydroxypyrimidine + D-ribose 5-phosphate [RHEA:23436]

Sub-pathway: riboflavin from 2-hydroxy-3-oxobutyl phosphate and 5-amino-6-(D-ribitylamino)uracil
Step 1 of 2: 6,7-dimethyl-8-ribityllumazine synthase (EC 2.5.1.78). Genes: Os04g0497400 (Q7XUK6)
  (2S)-2-hydroxy-3-oxobutyl phosphate + 5-amino-6-(D-ribitylamino)uracil = 6,7-dimethyl-8-(1-D-ribityl)lumazine + phosphate + 2 H2O + H(+) [RHEA:26152]

Not placed at a step:
Other members. Genes: B7E8M5, B7EHM0, LS (C6KF92), Os03g0117200 (Q10SM6), Os04g0177400 (A0A0P0W707)
